# Novobiocin biosynthesis - Glutamicibacter sp. ZJUTW
KEGG pathway glu00401
Organism: Glutamicibacter sp. ZJUTW (Prokaryotes > Bacteria > Actinomycetota > Glutamicibacter)
Genes are placed on KEGG's reference pathway by orthology. The organism may not use every step.
Class: Metabolism > Biosynthesis of other secondary metabolites

## Reactions
  L-Tyrosine <=> 3-(4-Hydroxyphenyl)pyruvate. L-Tyrosine + 2-Oxoglutarate <=> 3-(4-Hydroxyphenyl)pyruvate + L-Glutamate (R00734, EC 2.6.1.1, 2.6.1.9). Catalysed by aspartate aminotransferase: F0M17_11655; histidinol-phosphate aminotransferase: F0M17_05555, hisC (F0M17_09065), F0M17_14230.
  Prephenate => 3-(4-Hydroxyphenyl)pyruvate. Prephenate + NAD+ <=> 3-(4-Hydroxyphenyl)pyruvate + CO2 + NADH + H+ (R01728, EC 1.3.1.12). Catalysed by prephenate dehydrogenase: F0M17_05880.
